Organism: Chryseobacterium taeanense. Proteins placed by automatic annotation (unreviewed entries).

Member: phosphatidylglycerol--prolipoprotein diacylglyceryl transferase (EC 2.5.1.145). Genes: lgt (SAMN05421846_1074, A0A1G8K6P3)
  L-cysteinyl-[prolipoprotein] + a 1,2-diacyl-sn-glycero-3-phospho-(1'-sn-glycerol) = an S-1,2-diacyl-sn-glyceryl-L-cysteinyl-[prolipoprotein] + sn-glycerol 1-phosphate + H(+) [RHEA:56712]

Pathway: lipoprotein biosynthesis (diacylglyceryl transfer) (protein modification) in Chryseobacterium taeanense.
